Disease: pulmonary valve insufficiency
Species: Mus musculus
Database: Rat Genome Database disease ontology annotations
Description: A pulmonary valve disease that occurs when the pulmonary valve is not strong enough to prevent backflow into the right ventricle. If it is secondary to pulmonary hypertension it is referred to as a Graham Steell murmur.
Identifier: DOID:14265
Synonyms: pulmonary incompetence; pulmonary incompetence, non-rheumatic; pulmonary insufficiency following trauma and surgery; pulmonary regurg.; pulmonary regurgitation; pulmonary valve incompetence
Parent terms: is a pulmonary valve disease
Evidence codes: ISO sequence orthology

Genes annotated directly (3):
- Fbn1 (fibrillin 1): ISO from ClinVar PMID:25741868
- Foxf1 (forkhead box F1): ISO from ClinVar PMID:25741868
- Gck (glucokinase): ISO from ClinVar PMID:12050210
